MapMan bin: Chromatin organisation > post-translational histone modification > histone methylation > lysine methylation > COMPASS histone trimethylation complex > component RBL
Species: Physcomitrium patens
Database: MapMan bin assignment (MapMan store resource 542)
Identifier: 12.3.1.1.1.2
Parent bin: Chromatin organisation > post-translational histone modification > histone methylation > lysine methylation > COMPASS histone trimethylation complex

Genes assigned to this bin (2):
- pp3c4_7580v3.1
- pp3c12_14420v3.1
